# Enterococcus faecium SC4

Carbohydrate-active enzymes of this genome, by CAZy family (locus or protein name [GenBank protein]).
Taxonomy ID: 1352
Lineage: cellular organisms; Bacteria; Bacillati; Bacillota; Bacilli; Lactobacillales; Enterococcaceae; Enterococcus
Glycoside Hydrolases (GH) in 61 proteins; GlycosylTransferases (GT) in 26 proteins; Polysaccharide Lyases (PL) in 1 proteins; Carbohydrate Esterases (CE) in 4 proteins; Auxiliary Activitys (AA) in 1 proteins; Carbohydrate-Binding Modules (CBM) in 8 proteins

GH1
  CX663_00160 (LacG) [AUH46324.1]
  CX663_01745 [AUH46621.1]
  CX663_03185 [AUH46879.1]
  CX663_14805 (LacG) [AUH49029.1]
  CX663_09980 [AUH48106.1]
  CX663_01510 [AUH46578.1]
  CX663_01760 [AUH46624.1]
  CX663_11385 [AUH48370.1]
  CX663_05410 [AUH47262.1]
  CX663_03130 [AUH46870.1]
  CX663_13420 [AUH48714.1]
GH2
  CX663_08140 [AUH47769.1]
GH4
  CX663_15020 [AUH49063.1]
  CX663_09985 [AUH48107.1]
GH13
  CX663_15050 (GtfA) [AUH49069.1]
  CX663_02170 (TreC) [AUH46700.1]
  CX663_15045 (fragment) [AUH49068.1]
  CX663_13910 [AUH48806.1]
  CX663_01740 [AUH46620.1]
  CX663_07155 [AUH47585.1]
GH23
  CX663_13610 [AUH48751.1]
  CX663_05515 [AUH47283.1]
GH28
  CX663_12425 [AUH48558.1]
  CX663_12460 [AUH48564.1]
GH32
  CX663_14730 [AUH49018.1]
  CX663_00220 [AUH46335.1]
  CX663_15165 [AUH49087.1]
GH36
  CX663_08145 [AUH47770.1]
  CX663_15500 [AUH49144.1]
  CX663_15040 [AUH49067.1]
GH38
  CX663_12565 [AUH48584.1]
  CX663_13475 [AUH48724.1]
GH43
  CX663_11685 [AUH48423.1]
GH43+CBM91
  CX663_12440 [AUH48561.1]
GH51
  CX663_11690 [AUH48424.1]
  CX663_11715 [AUH48429.1]
GH53+CBM61
  CX663_00175 [AUH46327.1]
GH65
  CX663_01960 [AUH46661.1]
  CX663_13875 [AUH48799.1]
GH73
  CX663_13345 [AUH48701.1]
  CX663_13645 [AUH48756.1]
  CX663_02125 [AUH46692.1]
  CX663_06080 [AUH47384.1]
  CX663_15315 [AUH49111.1]
GH73+CBM50
  CX663_06700 [AUH47500.1]
GH73+CBM50+CBM50+CBM50+CBM50+CBM50+CBM50
  CX663_12740 [AUH48611.1]
GH78
  CX663_08000 [AUH47743.1]
  CX663_07040 [AUH47563.1]
GH85
  CX663_01050 (fragment) [AUH46492.1]
GH88
  CX663_10770 [AUH48257.1]
  CX663_10780 [AUH48259.1]
GH92
  CX663_12580 [AUH48587.1]
GH105
  CX663_01110 [AUH46504.1]
  CX663_12465 [AUH48565.1]
GH125
  CX663_12570 [AUH48585.1]
GH154
  CX663_10775 [AUH48258.1]
GH170
  CX663_03305 [AUH46901.1]
  CX663_06620 [AUH47484.1]
GH172
  CX663_03580 [AUH46948.1]
GHnc
  CX663_09095 [AUH47943.1]
GT1
  CX663_05220 [AUH47229.1]
GT2
  CX663_04600 [AUH48882.1]
  CX663_04525 [AUH47121.1]
  CX663_04625 [AUH47139.1]
  CX663_01290 [AUH46538.1]
  CX663_04535 [AUH47123.1]
  CX663_02765 [AUH46800.1]
  CX663_01860 [AUH46642.1]
  CX663_04620 [AUH47138.1]
GT2+GT2
  CX663_04585 [AUH47133.1]
GT4
  CX663_04845 [AUH47177.1]
  CX663_04635 [AUH48885.1]
  CX663_09805 [AUH48073.1]
  CX663_04840 [AUH47176.1]
  CX663_09825 [AUH48077.1]
GT8
  CX663_07590 [AUH47666.1]
  CX663_07595 [AUH47667.1]
GT26
  CX663_09830 [AUH48078.1]
GT28
  CX663_04055 (MurG) [AUH47034.1]
GT51
  CX663_10055 [AUH48120.1]
  CX663_12550 [AUH48581.1]
  CX663_06750 [AUH47509.1]
GT119
  CX663_06300 [AUH47425.1]
  CX663_07395 [AUH47631.1]
  CX663_02800 [AUH46806.1]
GTnc
  CX663_04530 [AUH47122.1]
PL9
  CX663_02685 [AUH46786.1]
CE4
  CX663_10435 [AUH48191.1]
CE8
  CX663_12450 (fragment) [AUH48563.1]
CE9
  CX663_06010 (NagA) [AUH47371.1]
CE12
  CX663_12530 [AUH48577.1]
AA10
  CX663_04760 [AUH47162.1]
CBM34+GH13
  CX663_07305 [AUH47614.1]
CBM50
  CX663_02450 [AUH46747.1]
  CX663_05940 [AUH47363.1]
  CX663_06435 [AUH47449.1]